gw1.4.467.1 targets
Chlorella variabilis NC64A, PlantRegMap

Method: promoter scan with the factor's binding motif, no further support

Genes with the motif in their promoter (197):
estExt_fgenesh3_kg.C_30002 estExt_fgenesh3_pg.C_100192 estExt_fgenesh3_pg.C_10027 estExt_fgenesh3_pg.C_10342 estExt_fgenesh3_pg.C_130089 estExt_fgenesh3_pg.C_140071 estExt_fgenesh3_pg.C_170064 estExt_fgenesh3_pg.C_170098 estExt_fgenesh3_pg.C_200061 estExt_fgenesh3_pg.C_230063 estExt_fgenesh3_pg.C_240094 estExt_fgenesh3_pg.C_260046 estExt_fgenesh3_pg.C_260065 estExt_fgenesh3_pg.C_270012 estExt_fgenesh3_pg.C_270051 estExt_fgenesh3_pg.C_40283 estExt_fgenesh3_pg.C_40310 estExt_fgenesh3_pg.C_50148 estExt_fgenesh3_pg.C_50165 estExt_fgenesh3_pg.C_60132 estExt_fgenesh3_pg.C_70027 estExt_fgenesh3_pg.C_70197 estExt_fgenesh3_pg.C_90029 estExt_fgenesh3_pg.C_90072 estExt_fgenesh3_pm.C_260006
estExt_fgenesh3_pm.C_60019 estExt_Genewise1.C_140426 estExt_Genewise1.C_210029 estExt_Genewise1.C_210068 estExt_Genewise1.C_250007 estExt_Genewise1.C_30667 estExt_Genewise1.C_50229 estExt_Genewise1Plus.C_130043 estExt_Genewise1Plus.C_130250 estExt_Genewise1Plus.C_140293 estExt_Genewise1Plus.C_230069 estExt_Genewise1Plus.C_240058 estExt_Genewise1Plus.C_30417 estExt_Genewise1Plus.C_30714 estExt_Genewise1Plus.C_50310 e_gw1.1.609.1 e_gw1.12.218.1 e_gw1.14.190.1 e_gw1.14.425.1 e_gw1.14.453.1 e_gw1.15.234.1 e_gw1.15.94.1 e_gw1.17.147.1 e_gw1.183.6.1 e_gw1.2.215.1
e_gw1.2.283.1 e_gw1.20.175.1 e_gw1.23.31.1 e_gw1.3.549.1 e_gw1.3.81.1 e_gw1.34.51.1 e_gw1.5.134.1 e_gw1.5.219.1 e_gw1.5.229.1 e_gw1.8.174.1 fgenesh3_pg.C_scaffold_10000029 fgenesh3_pg.C_scaffold_1000308 fgenesh3_pg.C_scaffold_12000080 fgenesh3_pg.C_scaffold_14000203 fgenesh3_pg.C_scaffold_15000020 fgenesh3_pg.C_scaffold_15000048 fgenesh3_pg.C_scaffold_16000031 fgenesh3_pg.C_scaffold_16000126 fgenesh3_pg.C_scaffold_17000084 fgenesh3_pg.C_scaffold_2000268 fgenesh3_pg.C_scaffold_2000319 fgenesh3_pg.C_scaffold_216000001 fgenesh3_pg.C_scaffold_22000048 fgenesh3_pg.C_scaffold_23000021 fgenesh3_pg.C_scaffold_23000079
fgenesh3_pg.C_scaffold_3000281 fgenesh3_pg.C_scaffold_3000373 fgenesh3_pg.C_scaffold_32000012 fgenesh3_pg.C_scaffold_38000026 fgenesh3_pg.C_scaffold_5000334 fgenesh3_pg.C_scaffold_7000100 fgenesh3_pg.C_scaffold_7000182 fgenesh3_pg.C_scaffold_9000147 fgenesh3_pm.C_scaffold_23000008 fgenesh3_pm.C_scaffold_3000019 gw1.11.89.1 gw1.16.119.1 gw1.18.238.1 gw1.2.220.1 gw1.26.63.1 gw1.4.436.1 gw1.67.19.1 gw1.7.194.1 gw1.7.75.1 gw1.9.256.1 IGS.gm_10_00267 IGS.gm_10_00289 IGS.gm_10_00364 IGS.gm_11_00065 IGS.gm_11_00083
IGS.gm_11_00174 IGS.gm_12_00155 IGS.gm_12_00345 IGS.gm_12_00387 IGS.gm_13_00012 IGS.gm_13_00013 IGS.gm_13_00181 IGS.gm_13_00331 IGS.gm_14_00179 IGS.gm_15_00081 IGS.gm_15_00228 IGS.gm_15_00279 IGS.gm_15_00280 IGS.gm_15_00332 IGS.gm_18_00069 IGS.gm_18_00243 IGS.gm_19_00054 IGS.gm_19_00185 IGS.gm_1_00036 IGS.gm_1_00048 IGS.gm_1_00210 IGS.gm_1_00356 IGS.gm_1_00363 IGS.gm_1_00566 IGS.gm_1_00662
IGS.gm_20_00126 IGS.gm_20_00162 IGS.gm_20_00179 IGS.gm_22_00031 IGS.gm_23_00089 IGS.gm_23_00119 IGS.gm_24_00147 IGS.gm_25_00003 IGS.gm_25_00030 IGS.gm_25_00091 IGS.gm_25_00167 IGS.gm_26_00023 IGS.gm_26_00138 IGS.gm_27_00098 IGS.gm_29_00052 IGS.gm_29_00125 IGS.gm_2_00070 IGS.gm_2_00082 IGS.gm_2_00272 IGS.gm_2_00497 IGS.gm_2_00622 IGS.gm_2_00623 IGS.gm_2_00686 IGS.gm_2_00692 IGS.gm_30_00023
IGS.gm_31_00002 IGS.gm_31_00004 IGS.gm_32_00107 IGS.gm_36_00019 IGS.gm_37_00011 IGS.gm_37_00033 IGS.gm_38_00006 IGS.gm_3_00015 IGS.gm_3_00221 IGS.gm_3_00296 IGS.gm_3_00361 IGS.gm_3_00586 IGS.gm_40_00049 IGS.gm_4_00214 IGS.gm_4_00215 IGS.gm_4_00249 IGS.gm_4_00265 IGS.gm_4_00527 IGS.gm_5_00111 IGS.gm_5_00153 IGS.gm_5_00261 IGS.gm_5_00298 IGS.gm_5_00463 IGS.gm_5_00500 IGS.gm_5_00506
IGS.gm_5_00579 IGS.gm_5_00588 IGS.gm_5_00616 IGS.gm_6_00018 IGS.gm_6_00139 IGS.gm_6_00356 IGS.gm_6_00381 IGS.gm_6_00420 IGS.gm_7_00085 IGS.gm_7_00175 IGS.gm_7_00195 IGS.gm_7_00290 IGS.gm_7_00491 IGS.gm_8_00207 IGS.gm_8_00274 IGS.gm_8_00447 IGS.gm_8_00468 IGS.gm_8_00470 IGS.gm_9_00109 IGS.gm_9_00166 IGS.gm_9_00195 IGS.gm_9_00224
